A KEGG organism pathway
Organism: Dehalobacter sp. CF (Prokaryotes > Bacteria > Clostridia > Dehalobacter)
Genes are placed on KEGG's reference pathway by orthology. The organism may not use every step.

Reactions
2-Oxo-3-hydroxy-4-phosphobutanoate <=> O-Phospho-4-hydroxy-L-threonine. O-Phospho-4-hydroxy-L-threonine + 2-Oxoglutarate <=> 2-Oxo-3-hydroxy-4-phosphobutanoate + L-Glutamate (R05085, EC 2.6.1.52). Catalysed by phosphoserine aminotransferase: DCF50_p2040.
D-Ribose 5-phosphate + D-Glyceraldehyde 3-phosphate + L-Glutamine => Pyridoxal phosphate. D-Ribose 5-phosphate + D-Glyceraldehyde 3-phosphate + L-Glutamine <=> Pyridoxal phosphate + L-Glutamate + 3 H2O + Orthophosphate (R10089, EC 4.3.3.6). Catalysed by pyridoxal 5'-phosphate synthase pdxS subunit: DCF50_p1750, pdxS (DCF50_p7); pyridoxal 5'-phosphate synthase pdxT subunit: pdxT (DCF50_p8).
O-Phospho-4-hydroxy-L-threonine => 4-Hydroxy-L-threonine. O-Phospho-4-hydroxy-L-threonine + H2O <=> 4-Hydroxy-L-threonine + Orthophosphate (R05086, EC 4.2.3.1). Catalysed by threonine synthase: DCF50_p432.

Name of this pathway: Vitamin B6 metabolism - Dehalobacter sp. CF
KEGG pathway dec00750
Class: Metabolism > Metabolism of cofactors and vitamins

Modules complete in this genome
Pyridoxal phosphate biosynthesis, R5P + glyceraldehyde-3P + glutamine => pyridoxal-P (M00916)
